Succinyl-CoA degradation in Aspergillus homomorphus CBS 101889

Class: Ketone metabolism. Proteins placed by automatic annotation (unreviewed entries).

Sub-pathway: acetoacetyl-CoA from succinyl-CoA
Step 1 of 1: 3-oxoacid CoA-transferase (EC 2.8.3.5). Genes: BO97DRAFT_377191 (A0A395HP92), BO97DRAFT_407379 (A0A395HPG9)
  a 3-oxo acid + succinyl-CoA = a 3-oxoacyl-CoA + succinate [RHEA:24564]
